Nicotinate and nicotinamide metabolism in Fervidicoccus fontis (strain DSM 19380 / VKM B-2539 / Kam940)
Subsystem of Path2Models BMID000000142359, a genome-scale metabolic model of Fervidicoccus fontis (strain DSM 19380 / VKM B-2539 / Kam940). It holds 7 reactions and 5 genes.
The model assigns no subsystems; reactions are grouped by the KEGG pathway of their KEGG reaction, so a group may be only a fragment of its pathway. Arrows are two-way because the pipeline did not curate directions.

reaction | equation | compartment | EC | gene rule | PMID
Nicotinate D-ribonucleotide:diphosphate phosphoribosyltransferase | H(+) + nicotinate + 5-phosphoribosyl diphosphate ⇌ diphosphate(3-) + nicotinate beta-D-ribonucleotide | intracellular | 2.4.2.11 | FFONT_RS05770 [FFONT_1161] | -
ATP:nicotinamide-nucleotide adenylyltransferase | H(+) + nicotinate beta-D-ribonucleotide + ATP ⇌ diphosphate(3-) + deamido-NAD(2-) | intracellular | 2.7.7.1, 2.7.7.18 | FFONT_RS03735 [FFONT_0759] or FFONT_RS04530 [FFONT_0915] | -
deamido-NAD+:ammonia ligase (AMP-forming) | H(+) + diphosphate(3-) + AMP + NAD(+) ⇌ NH4(+) + ATP + deamido-NAD(2-) | intracellular | 6.3.1.5, 6.3.5.1 | FFONT_RS03600 [FFONT_0732] | -
Deamido-NAD+:L-glutamine amido-ligase (AMP-forming) | H2O + ATP + deamido-NAD(2-) + L-glutamine zwitterion ⇌ H(+) + diphosphate(3-) + AMP + NAD(+) + L-glutamate | intracellular | 6.3.1.5, 6.3.5.1 | FFONT_RS03600 [FFONT_0732] | -
ATP:nicotinamide-nucleotide adenylyltransferase | H(+) + ATP + beta-nicotinamide D-ribonucleotide ⇌ diphosphate(3-) + NAD(+) | intracellular | 2.7.7.1, 2.7.7.18 | FFONT_RS03735 [FFONT_0759] or FFONT_RS04530 [FFONT_0915] | -
ATP:NAD+ 2'-phosphotransferase | H(+) + NADP(+) + ADP ⇌ ATP + NAD(+) | intracellular | 2.7.1.23 | FFONT_RS00585 [FFONT_0124] | -
NADPH:NAD+ oxidoreductase | NADPH + NAD(+) ⇌ NADH(2-) + NADP(+) | intracellular | 1.6.1.1, 1.6.1.2 | FFONT_RS00585 [FFONT_0124] | -

Genes: FFONT_RS03735, FFONT_RS04530, FFONT_RS03600, FFONT_RS05770, FFONT_RS00585